Pathway: Ascorbate and aldarate metabolism - Glutamicibacter halophytocola
KEGG pathway gar00053
Organism: Glutamicibacter halophytocola (Prokaryotes > Bacteria > Actinomycetota > Glutamicibacter)
Projected from a reference pathway through KEGG orthologs, so not all of it need apply to this organism.
Class: Metabolism > Carbohydrate metabolism

[Reactions]
UDP-glucose => UDP-glucuronate. UDP-glucose + H2O + 2 NAD+ <=> UDP-glucuronate + 2 NADH + 2 H+ (R00286, EC 1.1.1.22). Catalysed by UDPglucose 6-dehydrogenase: AOZ07_11915.
L-Ribulose 5-phosphate <=> D-Xylulose 5-phosphate (R05850, EC 5.1.3.4). Catalysed by L-ribulose-5-phosphate 4-epimerase: AOZ07_17340.
D-Glucuronolactone <=> D-Glucarate. D-Glucuronolactone + NAD+ + 2 H2O <=> D-Glucarate + NADH + H+ (R02957, EC 1.2.1.3). Catalysed by aldehyde dehydrogenase (NAD+): AOZ07_00325.
D-Glucarate <=> 5-Dehydro-4-deoxy-D-glucarate. D-Glucarate <=> 5-Dehydro-4-deoxy-D-glucarate + H2O (R02752, EC 4.2.1.40). Catalysed by glucarate dehydratase: gudD (AOZ07_14420), AOZ07_14440.
5-Dehydro-4-deoxy-D-glucarate <=> 2,5-Dioxopentanoate. 5-Dehydro-4-deoxy-D-glucarate <=> 2,5-Dioxopentanoate + H2O + CO2 (R02279, EC 4.2.1.41). Catalysed by 5-dehydro-4-deoxyglucarate dehydratase: AOZ07_14410.
2,5-Dioxopentanoate <=> 2-Oxoglutarate. 2,5-Dioxopentanoate + NADP+ + H2O <=> 2-Oxoglutarate + NADPH + H+ (R00264, EC 1.2.1.26, 1.2.1.3). Catalysed by aldehyde dehydrogenase (NAD+): AOZ07_00325; 2,5-dioxopentanoate dehydrogenase: AOZ07_14415.
D-Glucarate <=> 2-Dehydro-3-deoxy-D-glucarate. D-Glucarate <=> 2-Dehydro-3-deoxy-D-glucarate + H2O (R08056, EC 4.2.1.40). Catalysed by glucarate dehydratase: gudD, AOZ07_14440.
D-Galactaro-1,4-lactone <=> 5-Dehydro-4-deoxy-D-glucarate (R10847, EC 5.5.1.27). Catalysed by D-galactarolactone cycloisomerase: AOZ07_00220.
D-Galactarate <=> 5-Dehydro-4-deoxy-D-glucarate. D-Galactarate <=> 5-Dehydro-4-deoxy-D-glucarate + H2O (R05608, EC 4.2.1.42). Catalysed by L-talarate/galactarate dehydratase: AOZ07_14355.
